Asparagine biosynthesis in Halobacterium salinarum NRC-1 ATCC 700922

Genome GCF_000006805.1 (Euryarchaeota); 1 of 2 orthologous groups present.

- AsnB, Asparagine synthetase B (glutamine-hydrolyzing) (COG0367; EC 6.3.5.4): VNG_RS03385 (WP_010902607.1, 360 aa)
Not found in this genome: AsnA (COG2502)
